MapMan bin: Vesicle trafficking > post-Golgi trafficking > vesicle tethering > HOPS/CORVET tethering complexes > CORVET-specific component VPS8
Species: Oryza sativa ssp. indica
Database: MapMan bin assignment (PLAZA 5.0)
Identifier: 22.3.4.9.8
Parent bin: Vesicle trafficking > post-Golgi trafficking > vesicle tethering > HOPS/CORVET tethering complexes

Genes assigned to this bin (1):
- OsR498G0202876300.01
